Ribosome - Pirellulimonas nuda
KEGG pathway pnd03010
Organism: Pirellulimonas nuda (Prokaryotes > Bacteria > Planctomycetota > Pirellulimonas)
Genes are placed on KEGG's reference pathway by orthology. The organism may not use every step.
Class: Genetic Information Processing > Translation

## Genes
- Pla175_41640: 16S ribosomal RNA [K01977]
- Pla175_09110: 23S ribosomal RNA [K01980]
- Pla175_09120: 5S ribosomal RNA [K01985]
- Pla175_42730: hypothetical protein [K02945]
- rpsA_2 (Pla175_49060): 30S ribosomal protein S1 [K02945]
- rpsB (Pla175_01060): 30S ribosomal protein S2 [K02967]
- rpsC (Pla175_47240): 30S ribosomal protein S3 [K02982]
- rpsD (Pla175_47050): 30S ribosomal protein S4 [K02986]
- rpsE (Pla175_47130): 30S ribosomal protein S5 [K02988]
- rpsF (Pla175_11720): 30S ribosomal protein S6 [K02990]
- rpsG (Pla175_06330): 30S ribosomal protein S7 [K02992]
- rpsH (Pla175_47160): 30S ribosomal protein S8 [K02994]
- rpsI (Pla175_49920): 30S ribosomal protein S9 [K02996]
- rpsJ (Pla175_47310): 30S ribosomal protein S10 [K02946]
- rpsK (Pla175_47060): 30S ribosomal protein S11 [K02948]
- rpsL (Pla175_06320): 30S ribosomal protein S12 [K02950]
- rpsM (Pla175_47070): 30S ribosomal protein S13 [K02952]
- rpsN1 (Pla175_47170): 30S ribosomal protein S14 [K02954]
- rpsO (Pla175_14480): 30S ribosomal protein S15 [K02956]
- rpsP (Pla175_42930): 30S ribosomal protein S16 [K02959]
- rpsQ (Pla175_47210): 30S ribosomal protein S17 [K02961]
- rpsR (Pla175_16690): 30S ribosomal protein S18 [K02963]
- rpsS (Pla175_47260): 30S ribosomal protein S19 [K02965]
- rpsT (Pla175_09720): 30S ribosomal protein S20 [K02968]
- rpsU (Pla175_12240): 30S ribosomal protein S21 [K02970]
- rplA (Pla175_48580): 50S ribosomal protein L1 [K02863]
- rplB (Pla175_47270): 50S ribosomal protein L2 [K02886]
- rplC (Pla175_47300): 50S ribosomal protein L3 [K02906]
- rplD (Pla175_47290): 50S ribosomal protein L4 [K02926]
- rplE (Pla175_47180): 50S ribosomal protein L5 [K02931]
- rplF (Pla175_47150): 50S ribosomal protein L6 [K02933]
- rplI (Pla175_11700): 50S ribosomal protein L9 [K02939]
- rplJ (Pla175_48590): 50S ribosomal protein L10 [K02864]
- rplK (Pla175_48570): 50S ribosomal protein L11 [K02867]
- rplL (Pla175_48600): 50S ribosomal protein L7/L12 [K02935]
- rplM (Pla175_49910): 50S ribosomal protein L13 [K02871]
- rplN (Pla175_47200): 50S ribosomal protein L14 [K02874]
- rplO (Pla175_47120): 50S ribosomal protein L15 [K02876]
- rplP (Pla175_47230): 50S ribosomal protein L16 [K02878]
- rplQ (Pla175_47030): 50S ribosomal protein L17 [K02879]
- rplR (Pla175_47140): 50S ribosomal protein L18 [K02881]
- rplS (Pla175_42950): 50S ribosomal protein L19 [K02884]
- rplT (Pla175_39380): 50S ribosomal protein L20 [K02887]
- rplU (Pla175_47640): 50S ribosomal protein L21 [K02888]
- rplV (Pla175_47250): 50S ribosomal protein L22 [K02890]
- rplW (Pla175_47280): 50S ribosomal protein L23 [K02892]
- rplX (Pla175_47190): 50S ribosomal protein L24 [K02895]
- rplY (Pla175_11740): 50S ribosomal protein L25 [K02897]
- rpmA (Pla175_48460): 50S ribosomal protein L27 [K02899]
- rpmB (Pla175_20450): 50S ribosomal protein L28 [K02902]
- Pla175_47220: 50S ribosomal protein L29 [K02904]
- rpmE (Pla175_12160): 50S ribosomal protein L31 [K02909]
- rpmF (Pla175_16510): 50S ribosomal protein L32 [K02911]
- Pla175_43000: 50S ribosomal protein L33 [K02913]
- Pla175_39390: 50S ribosomal protein L35 [K02916]
- rpmJ (Pla175_47080): 50S ribosomal protein L36 [K02919]
